# Lipopolysaccharide biosynthesis - Nitratireductor kimnyeongensis
KEGG pathway nki00540
Organism: Nitratireductor kimnyeongensis (Prokaryotes > Bacteria > Alphaproteobacteria > Nitratireductor)
Genes are placed on KEGG's reference pathway by orthology. The organism may not use every step.
Only part of this genome's gene assignments is listed here.
Class: Metabolism > Glycan biosynthesis and metabolism

KDO2-lipid A biosynthesis, Raetz pathway, LpxL-LpxM type (module M00060, partly present):
1) UDP-N-acetyl-alpha-D-glucosamine => UDP-3-O-(3-hydroxytetradecanoyl)-N-acetylglucosamine. (3R)-3-Hydroxytetradecanoyl-[acyl-carrier protein] + UDP-N-acetyl-alpha-D-glucosamine <=> Acyl-carrier protein + UDP-3-O-(3-hydroxytetradecanoyl)-N-acetylglucosamine (R04567, EC 2.3.1.129). Catalysed by UDP-N-acetylglucosamine acyltransferase: lpxA (KW403_17060).
2) UDP-3-O-(3-hydroxytetradecanoyl)-N-acetylglucosamine => UDP-3-O-(3-hydroxytetradecanoyl)-D-glucosamine. UDP-3-O-(3-hydroxytetradecanoyl)-N-acetylglucosamine + H2O <=> UDP-3-O-(3-hydroxytetradecanoyl)-D-glucosamine + Acetate (R04587, EC 3.5.1.108). Catalysed by UDP-3-O-[3-hydroxymyristoyl] N-acetylglucosamine deacetylase: lpxC (KW403_01780).
3) UDP-3-O-(3-hydroxytetradecanoyl)-D-glucosamine => UDP-2,3-bis(3-hydroxytetradecanoyl)glucosamine. UDP-3-O-(3-hydroxytetradecanoyl)-D-glucosamine + (3R)-3-Hydroxytetradecanoyl-[acyl-carrier protein] <=> UDP-2,3-bis(3-hydroxytetradecanoyl)glucosamine + Acyl-carrier protein (R04550, EC 2.3.1.191). Catalysed by UDP-3-O-[3-hydroxymyristoyl] glucosamine N-acyltransferase: lpxD (KW403_17050).
4) UDP-2,3-bis(3-hydroxytetradecanoyl)glucosamine => Lipid X. UDP-2,3-bis(3-hydroxytetradecanoyl)glucosamine + H2O <=> UMP + Lipid X (R04549, EC 3.6.1.54). Catalysed by UDP-2,3-diacylglucosamine hydrolase: lpxI (KW403_17065).
5) UDP-2,3-bis(3-hydroxytetradecanoyl)glucosamine + Lipid X => Lipid A disaccharide. UDP-2,3-bis(3-hydroxytetradecanoyl)glucosamine + Lipid X <=> UDP + Lipid A disaccharide (R04606, EC 2.4.1.182). Catalysed by lipid-A-disaccharide synthase: lpxB (KW403_17070).
6) Lipid A disaccharide => 2,3,2'3'-Tetrakis(3-hydroxytetradecanoyl)-D-glucosaminyl-1,6-beta-D-glucosamine 1,4'-bisphosphate. ATP + Lipid A disaccharide <=> ADP + 2,3,2'3'-Tetrakis(3-hydroxytetradecanoyl)-D-glucosaminyl-1,6-beta-D-glucosamine 1,4'-bisphosphate (R04657, EC 2.7.1.130). Catalysed by tetraacyldisaccharide 4'-kinase: lpxK (KW403_12975).
7) 2,3,2'3'-Tetrakis(3-hydroxytetradecanoyl)-D-glucosaminyl-1,6-beta-D-glucosamine 1,4'-bisphosphate => 3-Deoxy-D-manno-octulosonyl-lipid IV(A). 2,3,2'3'-Tetrakis(3-hydroxytetradecanoyl)-D-glucosaminyl-1,6-beta-D-glucosamine 1,4'-bisphosphate + CMP-3-deoxy-D-manno-octulosonate <=> 3-Deoxy-D-manno-octulosonyl-lipid IV(A) + CMP (R04658, EC 2.4.99.12). Catalysed by 3-deoxy-D-manno-octulosonic-acid transferase: waaA (KW403_12970).
8) 3-Deoxy-D-manno-octulosonyl-lipid IV(A) => KDO2-lipid IVA. 3-Deoxy-D-manno-octulosonyl-lipid IV(A) + CMP-3-deoxy-D-manno-octulosonate <=> KDO2-lipid IVA + CMP (R05074, EC 2.4.99.13). Catalysed by 3-deoxy-D-manno-octulosonic-acid transferase: waaA.
9) KDO2-lipid IVA => Lauroyl-KDO2-lipid IV(A). Reaction R05146.
10) Lauroyl-KDO2-lipid IV(A) => KDO2-lipid A. Reaction R05075.

Further reactions:
* 3-Deoxy-D-manno-octulosonyl-lipid IV(A) + CMP-3-deoxy-D-manno-octulosonate <=> Di[3-deoxy-D-manno-octulosonyl]-lipid IV(A) + CMP (R06285, EC 2.4.99.13). Catalysed by 3-deoxy-D-manno-octulosonic-acid transferase: waaA.
